LOC100686511
Organism: Canis lupus familiaris

Ligands in cell-cell communication lists:
C1QA: listed by ConnectomeDB2025; inferred from the human pair; PMID 28325905
C1QB: listed by ConnectomeDB2025; inferred from the human pair; PMID 28325905
C1QC: listed by ConnectomeDB2025; inferred from the human pair; PMID 28325905
S100A9: listed by ConnectomeDB2025; inferred from the human pair; PMID 24216507